# Drug metabolism - other enzymes - Zerene cesonia (dogface butterfly)
KEGG pathway zce00983
Organism: Zerene cesonia (dogface butterfly) (Eukaryotes > Animals > Insects > Lepidoptera)
Derived from the reference map by orthology, which does not show that the pathway is active here.
Class: Metabolism > Xenobiotics biodegradation and metabolism

Reactions
  5'-Deoxy-5-fluorocytidine => Doxifluridine (JP19/INN). 5'-Deoxy-5-fluorocytidine + H2O <=> 5'-Deoxy-5-fluorouridine + Ammonia (R08221, EC 3.5.4.5). Catalysed by cytidine deaminase: 119840317.
  Fluorouracil (JP19/USP/INN) => 5,6-Dihydro-5-fluorouracil. 5-FU + NADPH + H+ <=> 5,6-Dihydro-5-fluorouracil + NADP+ (R08226, EC 1.3.1.2). Catalysed by dihydropyrimidine dehydrogenase (NADP+): su(r) (119832193).
  5,6-Dihydro-5-fluorouracil => alpha-Fluoro-beta-ureidopropionic acid. 5,6-Dihydro-5-fluorouracil + H2O <=> alpha-Fluoro-beta-ureidopropionic acid (R08227, EC 3.5.2.2). Catalysed by dihydropyrimidinase: CRMP (119837544).
  alpha-Fluoro-beta-ureidopropionic acid => alpha-Fluoro-beta-alanine. alpha-Fluoro-beta-ureidopropionic acid + H2O <=> alpha-Fluoro-beta-alanine + CO2 + Ammonia (R08228, EC 3.5.1.6). Catalysed by beta-ureidopropionase: 119839567, 119839584, 119839585, 119839732.
  Fluorouracil (JP19/USP/INN) <=> 5-Fluorouridine. 5-FU + alpha-D-Ribose 1-phosphate <=> 5-Fluorouridine + Orthophosphate (R08229, EC 2.4.2.3). Catalysed by uridine phosphorylase: 119834188, 119834627, 119836809.
  5-Fluorouridine => 5-Fluorouridine monophosphate. 5-Fluorouridine + ATP <=> 5-Fluorouridine monophosphate + ADP (R08232, EC 2.7.1.48). Catalysed by uridine kinase: Uck (119830005), l(2)k01209 (119840771).
  5-Fluorouridine monophosphate => 5-Fluorouridine diphosphate. ATP + 5-Fluorouridine monophosphate <=> ADP + 5-Fluorouridine diphosphate (R11891, EC 2.7.4.14). Catalysed by UMP-CMP kinase: Dak1 (119831646).
  5-Fluorouridine diphosphate => 5-Fluorodeoxyuridine diphosphate. 5-Fluorodeoxyuridine diphosphate + Thioredoxin disulfide + H2O <=> 5-Fluorouridine diphosphate + Thioredoxin (R11893, EC 1.17.4.1). Catalysed by ribonucleoside-diphosphate reductase subunit M1: RnrL (119834612); ribonucleoside-diphosphate reductase subunit M2: RnrS (119829475).
  5-Fluorodeoxyuridine diphosphate => 5-Fluorodeoxyuridine triphosphate. ATP + 5-Fluorodeoxyuridine diphosphate <=> ADP + 5-Fluorodeoxyuridine triphosphate (R11895, EC 2.7.4.6). Catalysed by nucleoside-diphosphate kinase: 119829339, nmdyn-D7 (119829486), awd (119830209), nmdyn-D6 (119840082).
  5-Fluorodeoxyuridine triphosphate => 5-Fluorodeoxyuridine monophosphate. 5-Fluorodeoxyuridine triphosphate + H2O <=> 5-Fluorodeoxyuridine monophosphate + Diphosphate (R11896, EC 3.6.1.23). Catalysed by dUTP diphosphatase: dUTPase (119828954).
  5-Fluorodeoxyuridine monophosphate => 5-Fluorodeoxyuridine diphosphate. ATP + 5-Fluorodeoxyuridine monophosphate <=> ADP + 5-Fluorodeoxyuridine diphosphate (R11892, EC 2.7.4.14). Catalysed by UMP-CMP kinase: Dak1.
  5-Fluorouridine diphosphate => 5-Fluorouridine triphosphate. ATP + 5-Fluorouridine diphosphate <=> ADP + 5-Fluorouridine triphosphate (R11894, EC 2.7.4.6). Catalysed by nucleoside-diphosphate kinase: 119829339, nmdyn-D7, awd, nmdyn-D6.
  Fluorouracil (JP19/USP/INN) => 5-Fluorouridine monophosphate. 5-FU + 5-Phospho-alpha-D-ribose 1-diphosphate <=> 5-Fluorouridine monophosphate + Diphosphate (R08231, EC 2.4.2.10). Catalysed by uridine monophosphate synthetase: r-l (119832383).
  Mercaptopurine (INN) => 6-Thiourate. 6-Mercaptopurine + 2 H2O + 2 Oxygen <=> 6-Thiourate + 2 Hydrogen peroxide (R08235, EC 1.17.3.2). Catalysed by xanthine dehydrogenase/oxidase: 119832790, Aox2 (119832800), 119832806, 119832807, 119832832, 119832842, 119833037, ry (119834532), Xdh2 (119834570).
  6-Thioinosine-5'-monophosphate => 6-Thioxanthine 5'-monophosphate. 6-Thioinosine-5'-monophosphate + NAD+ + H2O <=> 6-Thioxanthine 5'-monophosphate + NADH + H+ (R08240, EC 1.1.1.205). Catalysed by IMP dehydrogenase: ras (119833201).
  6-Thioxanthine 5'-monophosphate => 6-Thioguanosine monophosphate. 6-Thioxanthine 5'-monophosphate + ATP + L-Glutamine + H2O <=> 6-Thioguanosine monophosphate + AMP + Diphosphate + L-Glutamate (R08244, EC 6.3.5.2). Catalysed by GMP synthase (glutamine-hydrolysing): bur (119840244).
  6-Mercaptopurine ribonucleoside triphosphate => 6-Thioinosine-5'-monophosphate. 6-Mercaptopurine ribonucleoside triphosphate + H2O <=> 6-Thioinosine-5'-monophosphate + Diphosphate (R08243, EC 3.6.1.66). Catalysed by XTP/dITP diphosphohydrolase: 119829036.
  Hepatotoxins => R-S-Glutathione. Hepatotoxins + Glutathione <=> R-S-Glutathione (R11905, EC 2.5.1.18). Catalysed by glutathione S-transferase: 119828334, 119828972, 119829892, 119829893, 119829894, 119831661, 119831784, GSTd2 (119835996), GSTd1 (119838619), GSTt1 (119838731), GSTo3 (119839062), gfzf (119839518), GSTe6 (119839539), GSTo2 (119840698), 119840898, 119840913.
  SN-38 => SN38 glucuronide. SN-38 + UDP-glucuronate <=> SN38 glucuronide + UDP (R08259, EC 2.4.1.17). Catalysed by glucuronosyltransferase: Ugt2 (119828626), UGT47A1 (119828671), 119828961, 119829173, 119829190, 119830807, 119830928, 119830977, 119831214, UGT44A1 (119833130), 119833131, UGT42A1 (119833132), 119833133, 119834219, UGT46A2 (119834407), 119835263, 119836590, 119836591, 119836592, 119836596, 119836597, 119836598, 119836599, 119836601, 119836602, 119836603, 119836606, 119836607, 119836608, 119836609, 119836612, 119836613, 119836614, 119836615, 119836616, 119836660, 119836661, 119836662, 119836663, 119836820, 119838886, 119838887, 119838888, 119838889, 119838974.
  SN38 glucuronide => SN-38. SN38 glucuronide + H2O <=> SN-38 + D-Glucuronate (R08260, EC 3.2.1.31). Catalysed by beta-glucuronidase: 119830687.
